A KEGG organism pathway
Organism: Oryx dammah (scimitar-horned oryx) (Eukaryotes > Animals > Mammals > Artiodactyla)
Projected from a reference pathway through KEGG orthologs, so not all of it need apply to this organism.

Genes
120857694: ribonuclease P/MRP protein subunit POP1 [K01164; EC 3.1.26.5]
POP1 (120878444): ribonuclease P/MRP protein subunit POP1 [K01164; EC 3.1.26.5]
120860065: large subunit 5.8S ribosomal RNA [K01986]
CSNK2A1 (120868781): casein kinase II subunit alpha [K03097; EC 2.7.11.1]
CSNK2A2 (120873120): casein kinase II subunit alpha' isoform X1 [K03097; EC 2.7.11.1]
EIF6 (120868674): translation initiation factor 6 [K03264]
POP5 (120871158): ribonuclease P/MRP protein subunit POP5 [K03537; EC 3.1.26.5]
POP4 (120872999): ribonuclease P protein subunit POP4 [K03538; EC 3.1.26.5]
RPP30 (120873808): ribonuclease P/MRP protein subunit RPP1 [K03539; EC 3.1.26.5]
DROSHA (120879307): ribonuclease III [K03685; EC 3.1.26.3]
GTPBP4 (120868947): nucleolar GTP-binding protein [K06943]
RIOK1 (120869989): serine\/threonine-protein kinase RIO1 [K07178; EC 2.7.11.1]
RIOK2 (120863259): serine\/threonine-protein kinase RIO2 isoform X1 [K07179; EC 2.7.11.1]
NMD3 (120869023): 60S ribosomal export protein NMD3 [K07562]
120852881: GTP-binding nuclear protein Ran-like [K07936]
120865760: GTP-binding nuclear protein Ran-like [K07936]
120869895: GTP-binding nuclear protein Ran-like [K07936]
RAN (120871552): GTP-binding nuclear protein Ran [K07936]
120873721: GTP-binding nuclear protein Ran-like [K07936]
120860231: RNA 3'-terminal phosphate cyclase-like protein [K11108]
RCL1 (120865588): RNA 3'-terminal phosphate cyclase-like protein [K11108]
GAR1 (120861728): H/ACA ribonucleoprotein complex subunit 1 [K11128]
120879124: H/ACA ribonucleoprotein complex subunit 1 [K11128]
NHP2 (120863840): H/ACA ribonucleoprotein complex subunit 2 [K11129]
NOP10 (120853264): H/ACA ribonucleoprotein complex subunit 3 [K11130]
120855096: H/ACA ribonucleoprotein complex subunit 3 [K11130]
DKC1 (120881815): H/ACA ribonucleoprotein complex subunit 4 [K11131; EC 5.4.99.-]
NOB1 (120872686): RNA-binding protein NOB1 [K11883]
XRN1 (120858192): 5'-3' exoribonuclease 1 [K12618; EC 3.1.13.-]
XRN2 (120869339): 5'-3' exoribonuclease 2 [K12619; EC 3.1.13.-]
SNU13 (120857588): NHP2-like protein 1 [K12845]
REXO2 (120876277): oligoribonuclease [K13288; EC 3.1.-.-]
NXT1 (120869503): NTF2-related export protein 1/2 [K14285]
NXT2 (120881384): NTF2-related export protein 1/2 [K14285]
XPO1 (120851315): exportin-1 [K14290]
120869613: small nucleolar RNA U3 [K14483]
NAT10 (120876859): N-acetyltransferase 10 [K14521; EC 2.3.1.-]
RPP38 (120869582): ribonucleases P/MRP protein subunit RPP38 [K14523; EC 3.1.26.5]
120862164: ribonuclease P/MRP protein subunit RPP20 [K14527; EC 3.1.26.5]
POP7 (120879265): ribonuclease P/MRP protein subunit RPP20 [K14527; EC 3.1.26.5]
RPP40 (120869975): ribonucleases P/MRP protein subunit RPP40 [K14530; EC 3.1.26.5]
EFL1 (120875574): ribosome assembly protein 1 [K14536; EC 3.6.5.-]
GNL2 (120856385): nuclear GTP-binding protein [K14537]
GNL3 (120868369): nuclear GTP-binding protein [K14538]
GNL3L (120882180): nuclear GTP-binding protein [K14538]
LSG1 (120883607): large subunit GTPase 1 [K14539; EC 3.6.1.-]
RRP7A (120857570): ribosomal RNA-processing protein 7 [K14545]
WDR43 (120851408): U3 small nucleolar RNA-associated protein 5 [K14546]
UTP4 (120872710): U3 small nucleolar RNA-associated protein 4 [K14548]
UTP15 (120879638): U3 small nucleolar RNA-associated protein 15 [K14549]
WDR75 (120854018): NET1-associated nuclear protein 1 (U3 small nucleolar RNA-associated protein 17) [K14552]
UTP18 (120867358): U3 small nucleolar RNA-associated protein 18 [K14553]
WDR36 (120863458): U3 small nucleolar RNA-associated protein 21 [K14554]
TBL3 (120873194): U3 small nucleolar RNA-associated protein 13 [K14555]
WDR3 (120856006): U3 small nucleolar RNA-associated protein 12 [K14556]
UTP6 (120866329): U3 small nucleolar RNA-associated protein 6 [K14557]
120876092: U3 small nucleolar RNA-associated protein 6 [K14557]
PWP2 (120856535): periodic tryptophan protein 2 [K14558]
MPHOSPH10 (120875537): U3 small nucleolar RNA-associated protein MPP10 [K14559]
120854473: U3 small nucleolar ribonucleoprotein protein IMP3 [K14560]
IMP3 (120875476): U3 small nucleolar ribonucleoprotein protein IMP3 [K14560]
IMP4 (120854083): U3 small nucleolar ribonucleoprotein protein IMP4 [K14561]
TCOF1 (120863400): Treacher Collins syndrome protein [K14562]
FBLL1 (120863320): rRNA 2'-O-methyltransferase fibrillarin [K14563; EC 2.1.1.-]
FBL (120872432): rRNA 2'-O-methyltransferase fibrillarin [K14563; EC 2.1.1.-]
NOP56 (120868868): nucleolar protein 56 [K14564]
NOP58 (120854607): nucleolar protein 58 [K14565]
FCF1 (120852719): U3 small nucleolar RNA-associated protein 24 [K14566]
120874998: U3 small nucleolar RNA-associated protein 14 [K14567]
UTP14A (120881472): U3 small nucleolar RNA-associated protein 14 [K14567]
EMG1 (120858751): rRNA small subunit pseudouridine methyltransferase Nep1 [K14568; EC 2.1.1.260]
REXO1 (120863684): RNA exonuclease [K14570; EC 3.1.-.-]
REXO5 (120875404): RNA exonuclease [K14570; EC 3.1.-.-]
NVL (120880361): ribosome biogenesis ATPase [K14571]
MDN1 (120862719): midasin [K14572]
RBM28 (120877319): nucleolar protein 4 [K14573]
SBDS (120878052): ribosome maturation protein SDO1 [K14574]
AFG2A (120870976): ATPase family gene 2 protein homolog A [K14575]
AK6 (120879620): adenylate kinase isoenzyme 6 [K18532; EC 2.7.4.3]

The pathway described above: Ribosome biogenesis in eukaryotes - Oryx dammah (scimitar-horned oryx)
KEGG pathway oda03008
Class: Genetic Information Processing > Translation
